GDP-L-fucose biosynthesis via de novo pathway in Betta splendens

Class: Nucleotide-sugar biosynthesis. Proteins placed by automatic annotation (unreviewed entries).

Sub-pathway: GDP-L-fucose from GDP-alpha-D-mannose
Step 1 of 2: GDP-mannose 4,6-dehydratase (EC 4.2.1.47). Genes: gmds (A0A6P7M7G9)
  GDP-alpha-D-mannose = GDP-4-dehydro-alpha-D-rhamnose + H2O [RHEA:23820]

Not placed at a step:
Other members. Genes: LOC114854112 (A0A6P7MBT3)
